L-valine biosynthesis in Iningainema tapete BLCC-T55

Class: Amino-acid biosynthesis. Proteins placed by automatic annotation (unreviewed entries).

Sub-pathway: L-valine from pyruvate
Step 1 of 4: acetolactate synthase (EC 2.2.1.6). Genes: ilvN (ICL16_14405, A0A8J6XFR0), ilvB (ICL16_07795, A0A8J6XIH2)
  2 pyruvate + H(+) = (2S)-2-acetolactate + CO2 [RHEA:25249]
Step 2 of 4: ketol-acid reductoisomerase (NADP(+)) (EC 1.1.1.86); ketol-acid reductoisomerase [NAD(P)(+)] (EC 1.1.1.383). Genes: ilvC (ICL16_23855, A0A8J6XLJ6)
  (2R)-2,3-dihydroxy-3-methylbutanoate + NADP(+) = (2S)-2-acetolactate + NADPH + H(+) [RHEA:22068]
  (2R,3R)-2,3-dihydroxy-3-methylpentanoate + NADP(+) = (S)-2-ethyl-2-hydroxy-3-oxobutanoate + NADPH + H(+) [RHEA:13493]
Step 3 of 4: dihydroxy-acid dehydratase (EC 4.2.1.9). Genes: ilvD (ICL16_11715, A0A8J6XF69)
  (2R)-2,3-dihydroxy-3-methylbutanoate = 3-methyl-2-oxobutanoate + H2O [RHEA:24809]
  (2R,3R)-2,3-dihydroxy-3-methylpentanoate = (S)-3-methyl-2-oxopentanoate + H2O [RHEA:27694]
